Gut microbiome atlas model msp_0354: Cysteine and methionine metabolism
Organism: unclassified Christensenellaceae-Catabacteriaceae (metagenomic species pangenome msp_0354)
17 reactions.
The model file names no subsystems; reactions are grouped by the subsystem or pathway that their identifiers have in BiGG, VMH, KEGG or MetaCyc, so a group may be only a fragment of its pathway.

1. serine O-acetyltransferase (rxn00423), EC 2.3.1.30
   Acetyl-CoA + L-Serine → CoA + O-Acetyl-L-serine  (cytosol)

2. O3-Acetyl-L-serine acetate-lyase (adding hydrogen sulfide) (rxn00649), EC 2.5.1.47, 2.5.1.65, 4.2.99.8
   H2S + O-Acetyl-L-serine → Acetate + H+ + L-Cysteine  (cytosol)

3. O-Acetyl-L-homoserine succinate-lyase (adding cysteine) (rxn02302), EC 2.5.1.49, 4.2.99.9
   L-Cysteine + O-Acetyl-L-homoserine ⇌ Acetate + Cystathionine  (cytosol)

4. L-Cysteine L-homocysteine-lyase (deaminating) (rxn00566), EC 4.1.99.1, 4.4.1.1, 4.4.1.8
   H2O + L-Cysteine → NH3 + Pyruvate + H2S  (cytosol)

5. L-Cystine Lysteine-lyase (deaminating) (rxn01735), EC 4.4.1.1, 4.4.1.8
   H2O + L-Cystine ⇌ NH3 + Pyruvate + Thiocysteine  (cytosol)

6. O-Succinyl-L-homoserine succinate-lyase (adding cysteine) (rxn05957), EC 2.5.1.48, 4.2.99.9, 2.5.1.-
   H2S + O-Succinyl-L-homoserine → Succinate + H+ + Homocysteine  (cytosol)

7. S-Adenosyl-L-homocysteine hydrolase (rxn00141), EC 3.3.1.1
   Adenosine + Homocysteine → H2O + S-Adenosyl-homocysteine  (cytosol)

8. S-Adenosyl-L-homocysteine homocysteinylribohydrolase (rxn00143), EC 3.2.2.9
   H2O + S-Adenosyl-homocysteine ⇌ Adenine + S-Ribosylhomocysteine  (cytosol)

9. 5-Methyltetrahydrofolate:L-homocysteine S-methyltransferase (rxn00693), EC 2.1.1.13, 2.1.1.14
   5-Methyltetrahydrofolate + Homocysteine → L-Methionine + Tetrahydrofolate  (cytosol)

10. ATP:L-methione S-adenosyltransferase (rxn00126), EC 2.5.1.6
   H2O + ATP + L-Methionine ⇌ Phosphate + PPi + S-Adenosyl-L-methionine  (cytosol)

11. L-Methionine methanethiol-lyase (deaminating) (rxn00456), EC 4.4.1.11
   H2O + L-Methionine ⇌ NH3 + 2-Oxobutyrate + MTTL  (cytosol)

12. L-Cysteine:2-oxoglutarate aminotransferase (rxn00647), EC 2.6.1.3, 2.6.1.1
   2-Oxoglutarate + L-Cysteine ⇌ L-Glutamate + Mercaptopyruvate  (cytosol)

13. L-Cysteate:2-oxoglutarate aminotransferase (rxn01757), EC 2.6.1.1
   2-Oxoglutarate + L-Cysteate ⇌ L-Glutamate + 3-Sulfopyruvate  (cytosol)

14. 3-Sulfino-L-alanine:2-oxoglutarate aminotransferase (rxn01906), EC 2.6.1.1
   L-Glutamate + 3-Sulfinopyruvate → 2-Oxoglutarate + 3-Sulfinoalanine  (cytosol)

15. 3-Mercaptolactate:NAD+ oxidoreductase (rxn02228), EC 1.1.1.27
   NADH + H+ + Mercaptopyruvate → NAD + 3-Mercaptolactate  (cytosol)

16. L-Serine hydro-lyase (deaminating) (rxn00426), EC 4.3.1.17
   L-Serine ⇌ H2O + Dehydroalanine  (cytosol)

17. O-Succinyl-L-homoserine succinate-lyase (adding cysteine) (rxn00740), EC 2.5.1.48, 4.2.99.9
   H2O + O-Succinyl-L-homoserine → NH3 + Succinate + H+ + 2-Oxobutyrate  (cytosol)